L-ascorbate biosynthesis I (L-galactose pathway)

Organism: Catharanthus roseus
Source: CroseusCyc enzyme list, placed on PMN pathways by enzyme name (computationally predicted pathway/genome database)

Reaction steps:
1. β-D-fructofuranose 6-phosphate <=> D-mannopyranose 6-phosphate (EC 5.3.1.8; MANNPISOM-RXN)
   enzyme: mannose-6-phosphate isomerase, encoded by CRO_121428
2. D-mannopyranose 6-phosphate => α-D-mannose 1-phosphate (EC 5.4.2.8; PHOSMANMUT-RXN)
   enzyme: phosphomannomutase, encoded by CRO_126328, CRO_126882, CRO_112620, CRO_106026
3. H+ + α-D-mannose 1-phosphate + GTP => GDP-α-D-mannose + diphosphate (EC 2.7.7.13; 2.7.7.13-RXN)
   enzyme: mannose-1-phosphate guanylyltransferase, encoded by CRO_102331, CRO_131680
4. GDP-α-D-mannose <=> GDP-β-L-galactose (EC 5.1.3.18; RXN-1882)
   enzyme: GDP-D-mannose:GDP-L-gulose epimerase, encoded by CRO_139479, CRO_121803
5. GDP-β-L-galactose + phosphate => H+ + GDP + β-L-galactose 1-phosphate (EC 2.7.7.69; RXNQT-4141)
   enzyme: GDP-L-galactose phosphorylase, encoded by CRO_121512, CRO_138432
6. β-L-galactose 1-phosphate + H2O => L-galactopyranose + phosphate (EC 3.1.3.93; RXNQT-4142)
   enzyme: L-galactose 1-phosphate phosphatase, encoded by CRO_127483, CRO_113732, CRO_110440
7. L-galactopyranose + NAD+ => H+ + L-galactono-1,4-lactone + NADH (EC 1.1.1.316; RXN-1884)
   enzyme: L-galactose dehydrogenase, encoded by CRO_129161
8. 2 oxidized c-type cytochrome + L-galactono-1,4-lactone => L-ascorbate + 2 reduced c-type cytochrome + 3 H+ (EC 1.3.2.3; GALACTONOLACTONE-DEHYDROGENASE-RXN)
   enzyme: L-galactono-1,4-lactone dehydrogenase, encoded by CRO_116225

Genes (16): CRO_121428, CRO_126328, CRO_126882, CRO_112620, CRO_106026, CRO_102331, CRO_131680, CRO_139479, CRO_121803, CRO_121512, CRO_138432, CRO_127483, CRO_113732, CRO_110440, CRO_129161, CRO_116225

Identifier: PWY-882
Synonyms: vitamin C biosynthesis; ascorbic acid biosynthesis; L-ascorbic acid biosynthesis I; Smirnoff-Wheeler pathway
Pathway class: Ascorbate Biosynthesis
Evidence in the reference record: computational

Summary (from the reference record of this pathway):
Ascorbate (vitamin C) is an important antioxidant and an enzyme cofactor. Higher plants and higher animals (but not humans) can synthesize ascorbate. Plants provide the major dietary vitamin C source for humans. The plant ascorbate biosynthesis pathways have only been recently proposed. They differ from what was found in mammals. About the different routes of ascorbate biosynthesis in plants: The existence of alternative routes in plants and the contribution of each route to ascorbate biosynthesis in vivo have been under debate. Wheeler et al originally proposed a so called linear L-galactose pathway (depicted here) that will require PMI (phosphomannose isomerase), PMM (phosphomannomutase) and VTC1 (GDP-D-mannose pyrophosphorylase) among the others [PMID 9620799]. The failure of detecting PMI activity in many plants in the past has prompted the search for alternative routes and the subsequent proposal of the L-gulose pathway (see L-ascorbate biosynthesis II (plants, L-gulose pathway)) [PMID 12954627], VTC2 cycle (see VTC2 cycle) [PMID 17485667], and extended VTC2 cycle (see extended VTC2 cycle) [PMID 17950389]. However, the recent detection of PMI activity in Arabidopsis, the lower ascorbate contents observed in a PMI silencing line of tobacco, and conversely the higher ascorbate contents obtained in a PMI over-expressing line, and the lower ascorbate levels in the Arabidopsis VTC1 mutants all argue in favor of the linear L-galactose pathway (reviewed in [PMID 18824398]). Another controversial is on VTC2/VTC5. Two activities of VTC2 have been reported, GDP-L-galactose phosphorylase and GDP-L-galactose: hexose-1-P guanylyltransferase. One study suggested the major activity of VTC2 being the guanylyltransferase activity [PMID 17485667], whereas another study suggested phosphorylase being the major activity of VTC2 [PMID 17462988]. The guanylyltransferase activity is critical for the VTC2 cycle and the extended VTC2 cycle. Nonetheless, both activities lead to the formation of L-galactose-1-P, an intermediate in the L-galactose pathway. Arabidopsis double mutants of VTC2/VTC5 are seedling lethal, which can be rescued by supplementation with L-galactose [PMID 17877701]. It demonstrates that the L-galactose pathway is a critical source of ascorbate, at least in Arabidopsis. The extended VTC2 cycle, includes an extra yet unidentified enzyme in comparison with the VTC2 cycle. The putative GDP-D-mannose 2"-epimerase catalyzes the reversible conversion of GDP-D-glucose to GDP-D-mannose. GDP-D-glucose, that can be formed by VTC2, strongly inhibits the GDP-D-mannose 3",5"-epimerase, another enzyme in the VTC2 cycle. Thus, the conversion of the "toxic" GDP-D-glucose by the extended VTC2 cycle puts the pathway in favor over the original VTC2 cycle (reviewed in [PMID 17950389]). In addition, the extended VTC2 cycle can make direct use of D-glucose-1-P which is derived from photosynthesis. The intermediate GDP-sugars in ascorbate biosynthesis are also substrates for cell wall polysaccharides and protein glycosylation. Regulation of ascorbate biosynthesis: Ascorabte biosynthesis is regulated at multiple levels (reviewed in [PMID 18824398]). Jasmonates, which have been shown to increase ascorbate levels in Arabidopsis, were found to induce expression of several genes in the ascorbate biosynthesis pathway, including VTC1, GME (GDP-D-mannose 3",5"-epimerase), and VTC2/VTC5. In addition, VTC2/VTC5, VTC4 (L-galactose-1-P phosphatase), and L-galactono-1,4-lactone dehydrogenase which catalyzes the last step of the L-galactose pathway, were shown regulated by light. The enzyme activity of GME was found under feedback inhibition. Feedback inhibition of VTC2, not at the enzyme activity level, were indicated at the transcriptional level. Experiments with Arabidopsis cell suspension culture indicate that the rate limiting step in ascorbate biosynthesis occurs between D-mannose and L-galactose [PMID 10517845, 16413588]. GME possibly catalyzes the rate limiting step in this pathway [PMID 16413588].
